TRNA-queuosine biosynthesis in Methylobacterium phyllostachyos

Class: tRNA modification. Proteins placed by automatic annotation (unreviewed entries).

Member: preQ1 synthase (EC 1.7.1.13). Genes: queF (SAMN05216360_12242, A0A1H0JDK5)
  7-aminomethyl-7-carbaguanine + 2 NADP(+) = 7-cyano-7-carbaguanine + 2 NADPH + 3 H(+) [RHEA:13409]
Member: tRNA-guanosine(34) preQ1 transglycosylase (EC 2.4.2.29). Genes: tgt (SAMN05216360_103145, A0A1G9VCX5)
  7-aminomethyl-7-carbaguanine + guanosine(34) in tRNA = 7-aminomethyl-7-carbaguanosine(34) in tRNA + guanine [RHEA:24104]
Member: S-adenosylmethionine:tRNA ribosyltransferase-isomerase (EC 2.4.99.17). Genes: queA (SAMN05216360_103146, A0A1G9VCQ0)
  7-aminomethyl-7-carbaguanosine(34) in tRNA + S-adenosyl-L-methionine = epoxyqueuosine(34) in tRNA + adenine + L-methionine + 2 H(+) [RHEA:32155]
